Organism: Syntrophotalea acetylenivorans. Proteins placed by automatic annotation (unreviewed entries).

Sub-pathway: AMP from IMP
Step 1 of 2: adenylosuccinate synthase (EC 6.3.4.4). Genes: purA (A7E78_09280, A0A1L3GPY4)
  IMP + L-aspartate + GTP = N(6)-(1,2-dicarboxyethyl)-AMP + GDP + phosphate + 2 H(+) [RHEA:15753]
Step 2 of 2: adenylosuccinate lyase (EC 4.3.2.2). Genes: A7E78_01955 (A0A1L3GLB7)
  (2S)-2-[5-amino-1-(5-phospho-beta-D-ribosyl)imidazole-4-carboxamido]succinate = 5-amino-1-(5-phospho-beta-D-ribosyl)imidazole-4-carboxamide + fumarate [RHEA:23920]
  N(6)-(1,2-dicarboxyethyl)-AMP = fumarate + AMP [RHEA:16853]

Pathway: AMP biosynthesis via de novo pathway (purine metabolism) in Syntrophotalea acetylenivorans.
